Organism: Sphingomonas melonis TY. Proteins placed by automatic annotation (unreviewed entries).

Sub-pathway: CDP-diacylglycerol from sn-glycerol 3-phosphate
Step 3 of 3: phosphatidate cytidylyltransferase (EC 2.7.7.41). Genes: AVM11_09560 (A0A175XZN4)
  a 1,2-diacyl-sn-glycero-3-phosphate + CTP + H(+) = a CDP-1,2-diacyl-sn-glycerol + diphosphate [RHEA:16229]

Pathway: CDP-diacylglycerol biosynthesis (phospholipid metabolism) in Sphingomonas melonis TY.
